Urea degradation in Streptomyces jeddahensis

Class: Nitrogen metabolism. Proteins placed by automatic annotation (unreviewed entries).

Sub-pathway: CO(2) and NH(3) from urea (urease route)
Step 1 of 1: urease (EC 3.5.1.5). Genes: ureB (STSP_56230, A0A177HK13), ureC_2 (STSP_56240, A0A177HK60), ureC_1 (STSP_53250, A0A177HKH0), ureA_2 (STSP_56220, A0A177HLF8), ureA_1 (STSP_53240, A0A177HMD8)
  urea + 2 H2O + H(+) = hydrogencarbonate + 2 NH4(+) [RHEA:20557]
